Clusters of the STRING functional association network
Organism: Aspergillus sclerotialis

Prespliceosome: PHISCL_10931 (SF1-HH domain-containing protein); PHISCL_07974 (mRNA binding post-transcriptional regulator); PHISCL_07861 (Uncharacterized protein); PHISCL_05213 (Uncharacterized protein); PHISCL_02789 (Formin binding protein); PHISCL_01674 (GH16 domain-containing protein); PHISCL_01503 (Uncharacterized protein); PHISCL_05689 (Uncharacterized protein); PHISCL_06393 (Pre-mRNA-processing factor 39); PHISCL_00441 (Glutamine-serine rich protein MS8)
U1 snRNP: PHISCL_07974 (mRNA binding post-transcriptional regulator); PHISCL_07861 (Uncharacterized protein); PHISCL_05213 (Uncharacterized protein); PHISCL_02789 (Formin binding protein); PHISCL_06393 (Pre-mRNA-processing factor 39)
U2AF complex, and poly(A) binding: PHISCL_07472 (RRM); PHISCL_05609 (Pre-RNA splicing factor Srp2); PHISCL_05608 (Electron transfer flavoprotein-ubiquinone oxidoreductase); PHISCL_05504 (Splicing factor U2AF); PHISCL_01051 (U2 snRNP auxiliary factor large subunit)
Domain present in proteins, which are involved in regulation of nuclear pre-mRNA, and Tudor domain: PHISCL_06730 (Uncharacterized protein); PHISCL_03526 (G-patch DNA repair protein); PHISCL_02454 (CID domain-containing protein); PHISCL_01619 (Uncharacterized protein); PHISCL_03536 (Tudor domain-containing protein)
Mixed, incl. U2-type post-mRNA release spliceosomal complex, and Endonuclease/Exonuclease/phosphatase family: PHISCL_10145 (WD repeat protein); PHISCL_06817 (Uncharacterized protein); USB1 (U6 snRNA phosphodiesterase); PHISCL_01462 (Endonuclease/Exonuclease/phosphatase family); PHISCL_01261 (G-patch domain-containing protein)
Mixed, incl. mRNA decay by 5 to 3 exoribonuclease, and 5-3 exoribonuclease activity: PHISCL_11023 (5'-3' exoribonuclease); PHISCL_10074 (Uncharacterized protein); PHISCL_09203 (Thiamine pyrophosphokinase-related protein); PHISCL_09534 (Decapping enzyme); PHISCL_08691 (Decapping enzyme Dcp1); LSM1 (U6 snRNA-associated Sm-like protein LSm1); PHISCL_07905 (PAB1 binding protein); PHISCL_07731 (ARS binding protein Abp2); PHISCL_07335 (Anticodon-binding domain protein); PHISCL_07062 (GH131_N domain-containing protein); PHISCL_07317 (II associated protein); PHISCL_08207 (Sm); PHISCL_05275 (CAF1 family ribonuclease); LSM3 (U6 snRNA-associated Sm-like protein LSm3); LSM4 (U6 snRNA-associated Sm-like protein LSm4); PHISCL_10652 (Uncharacterized protein); PHISCL_10542 (Small nuclear ribonucleoprotein LSM2); PHISCL_04677 (Uncharacterized protein); PHISCL_10272 (Uncharacterized protein); PHISCL_06909 (mRNA decapping); PHISCL_07837 (5'-3' exoribonuclease 1); PHISCL_03057 (NUDIX domain-containing protein); PHISCL_05147 (Nudix family hydrolase); PHISCL_06364 (RAI1 domain-containing protein); PHISCL_02000 (PUM-HD domain-containing protein); PHISCL_00973 (Uncharacterized protein); PHISCL_02516 (Uncharacterized protein); PHISCL_03927 (Uncharacterized protein); PHISCL_00750 (Uncharacterized protein); PHISCL_04375 (NUDIX domain protein); PHISCL_02624 (5'-3' exoribonuclease); PHISCL_01338 (Uncharacterized protein)
mRNA decay by 5 to 3 exoribonuclease, and NUDIX hydrolase-like domain superfamily: PHISCL_11023 (5'-3' exoribonuclease); PHISCL_10074 (Uncharacterized protein); PHISCL_09203 (Thiamine pyrophosphokinase-related protein); PHISCL_09534 (Decapping enzyme); PHISCL_08691 (Decapping enzyme Dcp1); LSM1 (U6 snRNA-associated Sm-like protein LSm1); PHISCL_07905 (PAB1 binding protein); PHISCL_07335 (Anticodon-binding domain protein); PHISCL_07317 (II associated protein); PHISCL_08207 (Sm); PHISCL_05275 (CAF1 family ribonuclease); LSM3 (U6 snRNA-associated Sm-like protein LSm3); LSM4 (U6 snRNA-associated Sm-like protein LSm4); PHISCL_10542 (Small nuclear ribonucleoprotein LSM2); PHISCL_04677 (Uncharacterized protein); PHISCL_10272 (Uncharacterized protein); PHISCL_03057 (NUDIX domain-containing protein); PHISCL_05147 (Nudix family hydrolase); PHISCL_02000 (PUM-HD domain-containing protein); PHISCL_00973 (Uncharacterized protein); PHISCL_02516 (Uncharacterized protein); PHISCL_03927 (Uncharacterized protein); PHISCL_00750 (Uncharacterized protein); PHISCL_04375 (NUDIX domain protein)
mRNA decay by 5 to 3 exoribonuclease, and Domain of unknown function DUF4743: PHISCL_11023 (5'-3' exoribonuclease); PHISCL_10074 (Uncharacterized protein); PHISCL_09203 (Thiamine pyrophosphokinase-related protein); PHISCL_09534 (Decapping enzyme); PHISCL_08691 (Decapping enzyme Dcp1); LSM1 (U6 snRNA-associated Sm-like protein LSm1); PHISCL_07317 (II associated protein); PHISCL_08207 (Sm); LSM3 (U6 snRNA-associated Sm-like protein LSm3); LSM4 (U6 snRNA-associated Sm-like protein LSm4); PHISCL_10542 (Small nuclear ribonucleoprotein LSM2); PHISCL_04677 (Uncharacterized protein); PHISCL_10272 (Uncharacterized protein); PHISCL_03057 (NUDIX domain-containing protein); PHISCL_00973 (Uncharacterized protein); PHISCL_03927 (Uncharacterized protein); PHISCL_00750 (Uncharacterized protein); PHISCL_04375 (NUDIX domain protein)
mRNA decay by 5 to 3 exoribonuclease: PHISCL_10074 (Uncharacterized protein); PHISCL_09534 (Decapping enzyme); PHISCL_08691 (Decapping enzyme Dcp1); LSM1 (U6 snRNA-associated Sm-like protein LSm1); PHISCL_07317 (II associated protein); PHISCL_08207 (Sm); LSM3 (U6 snRNA-associated Sm-like protein LSm3); LSM4 (U6 snRNA-associated Sm-like protein LSm4); PHISCL_10542 (Small nuclear ribonucleoprotein LSM2); PHISCL_04677 (Uncharacterized protein); PHISCL_00973 (Uncharacterized protein); PHISCL_03927 (Uncharacterized protein); PHISCL_00750 (Uncharacterized protein)
Lsm1-7-Pat1 complex: PHISCL_07317 (II associated protein); PHISCL_08207 (Sm); LSM3 (U6 snRNA-associated Sm-like protein LSm3); LSM4 (U6 snRNA-associated Sm-like protein LSm4); PHISCL_10542 (Small nuclear ribonucleoprotein LSM2)
Deadenylation-independent decapping of nuclear-transcribed mRNA, and FDF domain: PHISCL_09534 (Decapping enzyme); PHISCL_08691 (Decapping enzyme Dcp1); PHISCL_04677 (Uncharacterized protein); PHISCL_00973 (Uncharacterized protein); PHISCL_03927 (Uncharacterized protein)
Mostly uncharacterized, incl. DNA helicase complex, and Galactosyltransferase activity: PHISCL_10274 (DNA helicase); PHISCL_09247 (Uncharacterized protein); PHISCL_07075 (Uncharacterized protein); PHISCL_06990 (Fringe); PHISCL_06915 (PH domain protein); PHISCL_06194 (SAP domain protein); PHISCL_06016 (RNA-binding La domain protein); PHISCL_09193 (Uncharacterized protein); PHISCL_10692 (RRM domain-containing protein); PHISCL_08579 (Transcription factor RfeF); PHISCL_04725 (RRM domain protein); PHISCL_08728 (DNA helicase); PHISCL_02335 (Importin beta-2 subunit); PHISCL_02053 (Uncharacterized protein); PHISCL_01698 (Heterogeneous nuclear ribonucleoprotein HRP1); PHISCL_01699 (Uncharacterized protein); PHISCL_05100 (Uncharacterized protein); PHISCL_01091 (Uncharacterized protein); PHISCL_01177 (Uncharacterized protein); PHISCL_00217 (Uncharacterized protein); PHISCL_03162 (Uncharacterized protein); PHISCL_03836 (Uncharacterized protein)
Mixed, incl. Single-stranded telomeric DNA binding, and Regulation of mRNA polyadenylation: PHISCL_09247 (Uncharacterized protein); PHISCL_07075 (Uncharacterized protein); PHISCL_06915 (PH domain protein); PHISCL_06194 (SAP domain protein); PHISCL_10692 (RRM domain-containing protein); PHISCL_02335 (Importin beta-2 subunit); PHISCL_01698 (Heterogeneous nuclear ribonucleoprotein HRP1); PHISCL_01699 (Uncharacterized protein); PHISCL_05100 (Uncharacterized protein); PHISCL_01091 (Uncharacterized protein); PHISCL_01177 (Uncharacterized protein); PHISCL_00217 (Uncharacterized protein)
Mixed, incl. Pre-mRNA-splicing factor Cwc2/Slt11, and SAP domain: PHISCL_07075 (Uncharacterized protein); PHISCL_06915 (PH domain protein); PHISCL_06194 (SAP domain protein); PHISCL_10692 (RRM domain-containing protein); PHISCL_05100 (Uncharacterized protein); PHISCL_01091 (Uncharacterized protein); PHISCL_00217 (Uncharacterized protein)
Mixed, incl. Regulation of mRNA polyadenylation, and Importin beta family: PHISCL_09247 (Uncharacterized protein); PHISCL_02335 (Importin beta-2 subunit); PHISCL_01698 (Heterogeneous nuclear ribonucleoprotein HRP1); PHISCL_01699 (Uncharacterized protein); PHISCL_01177 (Uncharacterized protein)
DNA helicase complex, and Galactosyltransferase activity: PHISCL_10274 (DNA helicase); PHISCL_06990 (Fringe); PHISCL_08579 (Transcription factor RfeF); PHISCL_04725 (RRM domain protein); PHISCL_08728 (DNA helicase); PHISCL_03836 (Uncharacterized protein)
mRNA cleavage factor complex, and Collagen degradation: PHISCL_09884 (WD repeat protein); PHISCL_08413 (CID domain-containing protein); PHISCL_08180 (Retinoblastoma-binding protein); PHISCL_08250 (Uncharacterized protein); PHISCL_07519 (Uncharacterized protein); PHISCL_07085 (DUF455 domain-containing protein); PHISCL_06243 (DUF3453 domain-containing protein); PHISCL_05797 (CPSF_A domain-containing protein); PHISCL_05956 (Suf domain-containing protein); PHISCL_05484 (mRNA 3'-end-processing protein YTH1); PHISCL_09448 (Putative Sin3 binding protein); PHISCL_06863 (Poly(A) polymerase); PHISCL_01796 (Transcription factor); PHISCL_01795 (Transcription factor); PHISCL_06751 (Cleavage and polyadenylation specificity factor subunit 2); PHISCL_03013 (Serine/threonine-protein phosphatase); PHISCL_01421 (WD_REPEATS_REGION domain-containing protein); PHISCL_06242 (Uncharacterized protein); PHISCL_00138 (Polyadenylation factor subunit CstF64); PHISCL_05882 (Uncharacterized protein); PHISCL_00211 (Cleavage and polyadenylation); CLP1 (mRNA cleavage and polyadenylation factor CLP1); PHISCL_02191 (RING-type domain-containing protein); PHISCL_00527 (Serine/threonine-protein phosphatase); PHISCL_01469 (Pre-mRNA polyadenylation factor fip-1); PHISCL_00195 (R3H domain protein)
mRNA cleavage factor complex, and Serine-threonine protein phosphatase, N-terminal: PHISCL_09884 (WD repeat protein); PHISCL_08413 (CID domain-containing protein); PHISCL_08180 (Retinoblastoma-binding protein); PHISCL_08250 (Uncharacterized protein); PHISCL_07085 (DUF455 domain-containing protein); PHISCL_06243 (DUF3453 domain-containing protein); PHISCL_05797 (CPSF_A domain-containing protein); PHISCL_05956 (Suf domain-containing protein); PHISCL_05484 (mRNA 3'-end-processing protein YTH1); PHISCL_06863 (Poly(A) polymerase); PHISCL_06751 (Cleavage and polyadenylation specificity factor subunit 2); PHISCL_03013 (Serine/threonine-protein phosphatase); PHISCL_01421 (WD_REPEATS_REGION domain-containing protein); PHISCL_06242 (Uncharacterized protein); PHISCL_00138 (Polyadenylation factor subunit CstF64); PHISCL_05882 (Uncharacterized protein); PHISCL_00211 (Cleavage and polyadenylation); CLP1 (mRNA cleavage and polyadenylation factor CLP1); PHISCL_02191 (RING-type domain-containing protein); PHISCL_00527 (Serine/threonine-protein phosphatase); PHISCL_01469 (Pre-mRNA polyadenylation factor fip-1)
mRNA cleavage and polyadenylation specificity factor complex, and Serine-threonine protein phosphatase, N-terminal: PHISCL_09884 (WD repeat protein); PHISCL_08180 (Retinoblastoma-binding protein); PHISCL_08250 (Uncharacterized protein); PHISCL_05797 (CPSF_A domain-containing protein); PHISCL_05484 (mRNA 3'-end-processing protein YTH1); PHISCL_06751 (Cleavage and polyadenylation specificity factor subunit 2); PHISCL_03013 (Serine/threonine-protein phosphatase); PHISCL_01421 (WD_REPEATS_REGION domain-containing protein); PHISCL_05882 (Uncharacterized protein); PHISCL_00527 (Serine/threonine-protein phosphatase); PHISCL_01469 (Pre-mRNA polyadenylation factor fip-1)
mRNA cleavage involved in mRNA processing, and CPSF A subunit region: PHISCL_05797 (CPSF_A domain-containing protein); PHISCL_05484 (mRNA 3'-end-processing protein YTH1); PHISCL_06751 (Cleavage and polyadenylation specificity factor subunit 2); PHISCL_01421 (WD_REPEATS_REGION domain-containing protein); PHISCL_05882 (Uncharacterized protein); PHISCL_01469 (Pre-mRNA polyadenylation factor fip-1)
Processing of Intronless Pre-mRNAs: PHISCL_08413 (CID domain-containing protein); PHISCL_05956 (Suf domain-containing protein); PHISCL_06863 (Poly(A) polymerase); PHISCL_06242 (Uncharacterized protein); PHISCL_00138 (Polyadenylation factor subunit CstF64); CLP1 (mRNA cleavage and polyadenylation factor CLP1)
Mixed, incl. LURP-one-related, and Copper ion homeostasis: PHISCL_09165 (Transcription factor); PHISCL_09037 (Uncharacterized protein); PHISCL_03123 (APH domain-containing protein); PHISCL_02413 (Copper-fist domain-containing protein); PHISCL_01220 (Uncharacterized protein); PHISCL_03112 (Phosphotransferase enzyme family)
Mixed, incl. Transcription termination site sequence-specific DNA binding, and Nonsense-mediated mRNA decay protein Nmd2/UPF2: PHISCL_10785 (Nonsense-mediated mRNA decay); PHISCL_09688 (Nonsense-mediated mRNA decay); PHISCL_07546 (Rna-binding protein); PHISCL_07285 (AAA_12 domain-containing protein); PHISCL_07749 (Telomerase activating protein Est1); PHISCL_10429 (tRNA-splicing endonuclease); PHISCL_03156 (tRNA-splicing endonuclease); PHISCL_03699 (RRM domain-containing protein); PHISCL_02242 (G-patch domain protein); PHISCL_01591 (RNA binding protein Nrd1); PHISCL_03155 (Uncharacterized protein); PHISCL_04188 (Regulator of nonsense transcript)
Nonsense-mediated mRNA decay protein Nmd2/UPF2, and Est1 DNA/RNA binding domain: PHISCL_10785 (Nonsense-mediated mRNA decay); PHISCL_09688 (Nonsense-mediated mRNA decay); PHISCL_07749 (Telomerase activating protein Est1); PHISCL_03699 (RRM domain-containing protein); PHISCL_04188 (Regulator of nonsense transcript)
Transcription termination site sequence-specific DNA binding, and Termination of RNA polymerase II transcription, exosome-dependent: PHISCL_07546 (Rna-binding protein); PHISCL_10429 (tRNA-splicing endonuclease); PHISCL_03156 (tRNA-splicing endonuclease); PHISCL_01591 (RNA binding protein Nrd1); PHISCL_03155 (Uncharacterized protein)
Mixed, incl. Mitochondrial carrier protein, and Regulation of cellular response to amino acid starvation: PHISCL_10947 (Peptidyl-prolyl cis-trans isomerase); PHISCL_11160 (Uncharacterized protein); PHISCL_10257 (Regulatory protein Ral2); PHISCL_10936 (Succinate fumarate mitochondrial transporter); PHISCL_09182 (Mitochondrial carrier protein); PHISCL_08294 (ADP ATP carrier protein); PHISCL_08284 (Tricarboxylate transport protein); PHISCL_07797 (Gtp-binding protein); PHISCL_09254 (Phytanoyl-CoA dioxygenase family protein); PHISCL_07568 (Lactam utilization protein lamB); PHISCL_06346 (Rwd domain-containing protein); PHISCL_06663 (Arylsulfotransferase ASST); PHISCL_07646 (Uncharacterized protein); PHISCL_07158 (Peptidyl-prolyl cis-trans isomerase); PHISCL_05174 (Uncharacterized protein); PHISCL_05067 (GTP-binding protein); PHISCL_05273 (Succinate fumarate mitochondrial transporter); PHISCL_04673 (Carnitine acetyl transferase); PHISCL_04236 (Glycosyl hydrolases family 28); PHISCL_05084 (Uncharacterized protein); PHISCL_10042 (SH3 domain protein); PHISCL_04252 (Mfs transporter); PHISCL_05163 (Carnitine); PHISCL_01799 (Kelch repeat protein); PHISCL_05287 (Integral membrane protein); PHISCL_00957 (Carnitine acyl carnitine carrier); PHISCL_00434 (DEAD DEAH box helicase); PHISCL_02575 (Uncharacterized protein); PHISCL_01589 (Mitochondrial DNA replication protein); PHISCL_02944 (Uncharacterized protein); PHISCL_01501 (Uncharacterized protein)
Mixed, incl. Tricarboxylate secondary active transmembrane transporter activity, and Regulation of cellular response to amino acid starvation: PHISCL_10947 (Peptidyl-prolyl cis-trans isomerase); PHISCL_11160 (Uncharacterized protein); PHISCL_10257 (Regulatory protein Ral2); PHISCL_09182 (Mitochondrial carrier protein); PHISCL_08294 (ADP ATP carrier protein); PHISCL_08284 (Tricarboxylate transport protein); PHISCL_07797 (Gtp-binding protein); PHISCL_07568 (Lactam utilization protein lamB); PHISCL_06346 (Rwd domain-containing protein); PHISCL_06663 (Arylsulfotransferase ASST); PHISCL_07646 (Uncharacterized protein); PHISCL_07158 (Peptidyl-prolyl cis-trans isomerase); PHISCL_05174 (Uncharacterized protein); PHISCL_05067 (GTP-binding protein); PHISCL_05273 (Succinate fumarate mitochondrial transporter); PHISCL_04236 (Glycosyl hydrolases family 28); PHISCL_05084 (Uncharacterized protein); PHISCL_10042 (SH3 domain protein); PHISCL_04252 (Mfs transporter); PHISCL_01799 (Kelch repeat protein); PHISCL_05287 (Integral membrane protein); PHISCL_00434 (DEAD DEAH box helicase); PHISCL_02575 (Uncharacterized protein); PHISCL_01589 (Mitochondrial DNA replication protein); PHISCL_02944 (Uncharacterized protein); PHISCL_01501 (Uncharacterized protein)
Mixed, incl. Regulation of cellular response to amino acid starvation, and ADP/ATP carrier protein, eukaryotic type: PHISCL_10947 (Peptidyl-prolyl cis-trans isomerase); PHISCL_11160 (Uncharacterized protein); PHISCL_10257 (Regulatory protein Ral2); PHISCL_09182 (Mitochondrial carrier protein); PHISCL_08294 (ADP ATP carrier protein); PHISCL_07797 (Gtp-binding protein); PHISCL_07568 (Lactam utilization protein lamB); PHISCL_06346 (Rwd domain-containing protein); PHISCL_07646 (Uncharacterized protein); PHISCL_07158 (Peptidyl-prolyl cis-trans isomerase); PHISCL_05174 (Uncharacterized protein); PHISCL_05067 (GTP-binding protein); PHISCL_05273 (Succinate fumarate mitochondrial transporter); PHISCL_04236 (Glycosyl hydrolases family 28); PHISCL_05084 (Uncharacterized protein); PHISCL_10042 (SH3 domain protein); PHISCL_01799 (Kelch repeat protein); PHISCL_00434 (DEAD DEAH box helicase); PHISCL_02575 (Uncharacterized protein); PHISCL_01501 (Uncharacterized protein)
Mixed, incl. ADP/ATP carrier protein, eukaryotic type, and Cyclosporin A binding: PHISCL_10947 (Peptidyl-prolyl cis-trans isomerase); PHISCL_11160 (Uncharacterized protein); PHISCL_10257 (Regulatory protein Ral2); PHISCL_09182 (Mitochondrial carrier protein); PHISCL_08294 (ADP ATP carrier protein); PHISCL_07568 (Lactam utilization protein lamB); PHISCL_07646 (Uncharacterized protein); PHISCL_07158 (Peptidyl-prolyl cis-trans isomerase); PHISCL_05174 (Uncharacterized protein); PHISCL_05273 (Succinate fumarate mitochondrial transporter); PHISCL_04236 (Glycosyl hydrolases family 28); PHISCL_05084 (Uncharacterized protein); PHISCL_10042 (SH3 domain protein); PHISCL_01799 (Kelch repeat protein); PHISCL_00434 (DEAD DEAH box helicase)
Mixed, incl. Cyclophilin type peptidyl-prolyl cis-trans isomerase/CLD, and Kelch: PHISCL_10947 (Peptidyl-prolyl cis-trans isomerase); PHISCL_11160 (Uncharacterized protein); PHISCL_09182 (Mitochondrial carrier protein); PHISCL_07158 (Peptidyl-prolyl cis-trans isomerase); PHISCL_05174 (Uncharacterized protein); PHISCL_05273 (Succinate fumarate mitochondrial transporter); PHISCL_05084 (Uncharacterized protein); PHISCL_10042 (SH3 domain protein); PHISCL_01799 (Kelch repeat protein); PHISCL_00434 (DEAD DEAH box helicase)
Mixed, incl. Fumarate transport, and ADP/ATP carrier protein, eukaryotic type: PHISCL_10947 (Peptidyl-prolyl cis-trans isomerase); PHISCL_11160 (Uncharacterized protein); PHISCL_07158 (Peptidyl-prolyl cis-trans isomerase); PHISCL_05273 (Succinate fumarate mitochondrial transporter); PHISCL_05084 (Uncharacterized protein)
Mixed, incl. Kelch, and Citrate transmembrane transporter activity: PHISCL_09182 (Mitochondrial carrier protein); PHISCL_05174 (Uncharacterized protein); PHISCL_10042 (SH3 domain protein); PHISCL_01799 (Kelch repeat protein); PHISCL_00434 (DEAD DEAH box helicase)
Mixed, incl. ADP/ATP carrier protein, eukaryotic type, and Cyclosporin A binding: PHISCL_10257 (Regulatory protein Ral2); PHISCL_08294 (ADP ATP carrier protein); PHISCL_07568 (Lactam utilization protein lamB); PHISCL_07646 (Uncharacterized protein); PHISCL_04236 (Glycosyl hydrolases family 28)
GTP1/OBG, conserved site, and Domain in RING finger and WD repeat containing proteins and DEXDc-like helicases subfamily related to the UBCc domain: PHISCL_07797 (Gtp-binding protein); PHISCL_06346 (Rwd domain-containing protein); PHISCL_05067 (GTP-binding protein); PHISCL_02575 (Uncharacterized protein); PHISCL_01501 (Uncharacterized protein)
Acyltransferase ChoActase/COT/CPT, and Fumarate transport: PHISCL_10936 (Succinate fumarate mitochondrial transporter); PHISCL_09254 (Phytanoyl-CoA dioxygenase family protein); PHISCL_04673 (Carnitine acetyl transferase); PHISCL_05163 (Carnitine); PHISCL_00957 (Carnitine acyl carnitine carrier)
Protein export, and Sec62/Sec63 complex: PHISCL_09800 (Translocation protein, Sec62); cyn1 (Cyanate hydratase); PHISCL_08968 (Translocon protein Sec61beta); GUF1 (Translation factor GUF1, mitochondrial); PHISCL_06126 (Translocation protein, Sec62); PHISCL_09525 (Acetate non-utilizing protein 9); PHISCL_05661 (SecY translocase); PHISCL_04563 (Uncharacterized protein); PHISCL_04726 (Protein transport protein SEC61); PHISCL_08031 (Signal peptidase I); PHISCL_08670 (Microsomal signal peptidase); PHISCL_02463 (Signal peptidase subunit 3); PHISCL_01776 (Protein translocation complex); PHISCL_06914 (Peptidase_S24 domain-containing protein); PHISCL_01221 (Uncharacterized protein); PHISCL_01224 (Uncharacterized protein); PHISCL_06526 (MIT domain-containing protein); PHISCL_02247 (Translocation protein Sec66); PHISCL_02188 (Uncharacterized protein); PHISCL_01222 (Uncharacterized protein)
Signal peptide processing, and MIT domain superfamily: cyn1 (Cyanate hydratase); GUF1 (Translation factor GUF1, mitochondrial); PHISCL_08031 (Signal peptidase I); PHISCL_08670 (Microsomal signal peptidase); PHISCL_02463 (Signal peptidase subunit 3); PHISCL_06914 (Peptidase_S24 domain-containing protein); PHISCL_01221 (Uncharacterized protein); PHISCL_01224 (Uncharacterized protein); PHISCL_06526 (MIT domain-containing protein); PHISCL_01222 (Uncharacterized protein)
Signal peptidase complex: cyn1 (Cyanate hydratase); PHISCL_08031 (Signal peptidase I); PHISCL_08670 (Microsomal signal peptidase); PHISCL_02463 (Signal peptidase subunit 3); PHISCL_01224 (Uncharacterized protein)
Rough endoplasmic reticulum: PHISCL_08968 (Translocon protein Sec61beta); PHISCL_05661 (SecY translocase); PHISCL_04563 (Uncharacterized protein); PHISCL_04726 (Protein transport protein SEC61); PHISCL_02247 (Translocation protein Sec66)
Mixed, incl. Lactonase, 7-bladed beta propeller, and Regulation of cell cycle G1/S phase transition: PHISCL_10843 (NmrA-like family); PHISCL_09150 (Transcription factor); PHISCL_06891 (Zinc ion binding-protein); PHISCL_07445 (Transcription factor); PHISCL_07450 (Uncharacterized protein)
